Organism: Gossypium hirsutum
Source: MapMan bin assignment (PLAZA 5.0)

Genes assigned to this bin (2):
- Gohir.A03G146000
- Gohir.D02G169300

MapMan bin: Carbohydrate metabolism > starch metabolism > granule initiation > initiation factor (PTST2)
Identifier: 3.2.1.1
Parent bin: Carbohydrate metabolism > starch metabolism > granule initiation
